Organism: Salmonella enterica subsp. enterica serovar Typhi. Proteins placed by automatic annotation (unreviewed entries).

Sub-pathway: coproporphyrinogen-III from 5-aminolevulinate
Step 1 of 4: porphobilinogen synthase (EC 4.2.1.24). Genes: hemB (t2492, Q8XGH0)
  2 5-aminolevulinate = porphobilinogen + 2 H2O + H(+) [RHEA:24064]
Step 3 of 4: uroporphyrinogen-III synthase (EC 4.2.1.75). Genes: STY3622 (A1DYP9), hemD (Q8G8E6), hemD (t3360, Q8Z3A0)
  hydroxymethylbilane = uroporphyrinogen III + H2O [RHEA:18965]

Sub-pathway: protoporphyrin-IX from protoporphyrinogen-IX
Step 1 of 1: protoporphyrinogen IX dehydrogenase (quinone) (EC 1.3.5.3). Genes: hemG (t3311, Q8Z3C9)
  protoporphyrinogen IX + 3 a quinone = protoporphyrin IX + 3 a quinol [RHEA:65032]
  protoporphyrinogen IX + 3 a menaquinone = protoporphyrin IX + 3 a menaquinol [RHEA:27409]
  protoporphyrinogen IX + 3 a ubiquinone = protoporphyrin IX + 3 a ubiquinol [RHEA:63936]

Pathway: protoporphyrin-IX biosynthesis (porphyrin-containing compound metabolism) in Salmonella enterica subsp. enterica serovar Typhi.
